# Glycine, serine and threonine metabolism - Chelonoidis abingdonii (Abingdon island giant tortoise)
KEGG pathway cabi00260
Organism: Chelonoidis abingdonii (Abingdon island giant tortoise) (Eukaryotes > Animals > Reptiles > Testudines)
Projected from a reference pathway through KEGG orthologs, so not all of it need apply to this organism.
Class: Metabolism > Amino acid metabolism

Serine is derived from 3-phospho-D-glycerate, an intermediate of glycolysis, and glycine is derived from serine. Threonine is an essential amino acid, which animals cannot synthesize. In bacteria and plants, threonine is derived from aspartate.

[Serine biosynthesis, glycerate-3P => serine (module M00020, complete in this genome)]
(1) 3-Phospho-D-glycerate <=> 3-Phosphonooxypyruvate. 3-Phospho-D-glycerate + NAD+ <=> 3-Phosphonooxypyruvate + NADH + H+ (R01513, EC 1.1.1.95). Catalysed by D-3-phosphoglycerate dehydrogenase / 2-oxoglutarate reductase: PHGDH (116823631).
(2) 3-Phosphonooxypyruvate <=> O-Phospho-L-serine. O-Phospho-L-serine + 2-Oxoglutarate <=> 3-Phosphonooxypyruvate + L-Glutamate (R04173, EC 2.6.1.52). Catalysed by phosphoserine aminotransferase: PSAT1 (116830807).
(3) O-Phospho-L-serine => L-Serine. O-Phospho-L-serine + H2O <=> L-Serine + Orthophosphate (R00582, EC 3.1.3.3). Catalysed by phosphoserine phosphatase: PSPH (116821329).

[Betaine biosynthesis, choline => betaine (module M00555, complete in this genome)]
(1) Choline => Betaine aldehyde. Choline + Acceptor <=> Betaine aldehyde + Reduced acceptor (R01025, EC 1.1.99.1). Catalysed by choline dehydrogenase: CHDH (116833082).
(2) Betaine aldehyde => Betaine. Betaine aldehyde + NAD+ + H2O <=> Betaine + NADH + 2 H+ (R02565, EC 1.2.1.8). Catalysed by aldehyde dehydrogenase family 7 member A1: ALDH7A1 (116835602). Alternatively: Betaine aldehyde + NADP+ + H2O <=> Betaine + NADPH + 2 H+ (R02566, EC 1.2.1.8). Catalysed by aldehyde dehydrogenase family 7 member A1: ALDH7A1.

[Glycine cleavage system (module M00621, complete in this genome)]
(1) Glycine + Lipoylprotein <=> [Protein]-S8-aminomethyldihydrolipoyllysine + CO2 (R03425, EC 1.4.4.2). Catalysed by glycine cleavage system P protein (glycine dehydrogenase): GLDC (116838318).
(2) [Protein]-S8-aminomethyldihydrolipoyllysine + Tetrahydrofolate <=> Dihydrolipoylprotein + 5,10-Methylenetetrahydrofolate + Ammonia (R04125, EC 2.1.2.10). Catalysed by glycine cleavage system T protein (aminomethyltransferase): AMT (116831938).
(3) Dihydrolipoylprotein => Lipoylprotein. Dihydrolipoylprotein + NAD+ <=> Lipoylprotein + NADH + H+ (R03815, EC 1.8.1.4). Catalysed by dihydrolipoyl dehydrogenase: DLD (116838649).
(4) From the substrate of step 2: Glycine + Tetrahydrofolate => Ammonia + 5,10-Methylenetetrahydrofolate. Glycine + Tetrahydrofolate + NAD+ <=> 5,10-Methylenetetrahydrofolate + Ammonia + CO2 + NADH + H+ (R01221, EC 1.4.1.27). Catalysed by glycine cleavage system P protein (glycine dehydrogenase): GLDC; dihydrolipoyl dehydrogenase: DLD; glycine cleavage system T protein (aminomethyltransferase): AMT; glycine cleavage system H protein: GCSH (116819131).

[Betaine metabolism, animals, betaine => glycine (module M00974, complete in this genome)]
(1) Betaine => N,N-Dimethylglycine. Betaine + L-Homocysteine <=> N,N-Dimethylglycine + L-Methionine (R02821, EC 2.1.1.5). Catalysed by betaine-homocysteine S-methyltransferase: 116823758.
(2) N,N-Dimethylglycine => Sarcosine. N,N-Dimethylglycine + Tetrahydrofolate + Electron-transferring flavoprotein <=> Sarcosine + 5,10-Methylenetetrahydrofolate + Reduced electron-transferring flavoprotein (R01565, EC 1.5.8.4). Catalysed by dimethylglycine dehydrogenase: 116823757, DMGDH (116821376).
(3) Sarcosine => Glycine. Sarcosine + Tetrahydrofolate + Electron-transferring flavoprotein <=> Glycine + 5,10-Methylenetetrahydrofolate + Reduced electron-transferring flavoprotein (R00611, EC 1.5.8.3). Catalysed by sarcosine dehydrogenase: SARDH (116817467).

[Cysteine biosynthesis, homocysteine + serine => cysteine (module M00338, complete in this genome)]
(1) L-Serine + L-Homocysteine => L-Cystathionine. L-Serine + L-Homocysteine <=> L-Cystathionine + H2O (R01290, EC 4.2.1.22). Catalysed by cystathionine beta-synthase: CBS (116830590).
(2) L-Cystathionine <=> L-Cysteine. L-Cystathionine + H2O <=> L-Cysteine + Ammonia + 2-Oxobutanoate (R01001, EC 4.4.1.1). Catalysed by cystathionine gamma-lyase: 116823696.

[Creatine pathway (module M00047, complete in this genome)]
(1) L-Arginine => Guanidinoacetate. L-Arginine + Glycine <=> L-Ornithine + Guanidinoacetate (R00565, EC 2.1.4.1). Catalysed by glycine amidinotransferase: GATM (116830926).
(2) Guanidinoacetate => Creatine. S-Adenosyl-L-methionine + Guanidinoacetate <=> S-Adenosyl-L-homocysteine + Creatine (R01883, EC 2.1.1.2). Catalysed by guanidinoacetate N-methyltransferase: GAMT (116831036).
(3) Creatine => Phosphocreatine. ATP + Creatine <=> ADP + Phosphocreatine (R01881, EC 2.7.3.2). Catalysed by creatine kinase: CKB (116819659), CKMT2 (116832860), CKMT1B (116833070); creatine kinase M-type: CKM (116835318).
(4) Phosphocreatine => Creatinine. Phosphocreatine <=> Creatinine + Orthophosphate (R07420). Non-enzymatic.

[Betaine degradation, bacteria, betaine => pyruvate (module M00975, partly present)]
(1) Betaine => N,N-Dimethylglycine. Reaction R13016. No gene is listed for this step.
(2) N,N-Dimethylglycine => Sarcosine. Reaction R01565 (116823757, DMGDH), as in step 2 of module M00974.
(3) Sarcosine => Glycine. Sarcosine + H2O + Oxygen <=> Glycine + Formaldehyde + Hydrogen peroxide (R00610, EC 1.5.3.1). Catalysed by sarcosine oxidase / L-pipecolate oxidase: PIPOX (116829718).
(4) Glycine <=> L-Serine. 5,10-Methylenetetrahydrofolate + Glycine + H2O <=> Tetrahydrofolate + L-Serine (R00945, EC 2.1.2.1). Catalysed by glycine hydroxymethyltransferase: SHMT2 (116827710), SHMT1 (116814784).
(5) L-Serine => Pyruvate. L-Serine <=> Pyruvate + Ammonia (R00220, EC 4.3.1.17, 4.3.1.19). Catalysed by threonine dehydratase: 116828264; L-serine/L-threonine ammonia-lyase: SDSL (116829851), 116829853.

[Further reactions]
  L-Threonine <=> Glycine. L-Threonine <=> Glycine + Acetaldehyde (R00751, EC 4.1.2.48). Catalysed by threonine aldolase: 116835891.
  Glycine => Glyoxylate. Glycine + H2O + Oxygen <=> Glyoxylate + Ammonia + Hydrogen peroxide (R00366, EC 1.4.3.3). Catalysed by D-amino-acid oxidase: DAO (116839453).
  Glycine <=> Sarcosine. S-Adenosyl-L-methionine + Glycine <=> S-Adenosyl-L-homocysteine + Sarcosine (R00367, EC 2.1.1.20). Catalysed by glycine N-methyltransferase: GNMT (116824871).
  Glycine <=> L-2-Amino-3-oxobutanoic acid. Acetyl-CoA + Glycine <=> CoA + L-2-Amino-3-oxobutanoic acid (R00371, EC 2.3.1.29). Catalysed by glycine C-acetyltransferase: GCAT (116824103).
  Aminoacetone => Methylglyoxal. Aminoacetone + H2O + Oxygen <=> Methylglyoxal + Ammonia + Hydrogen peroxide (R02529, EC 1.4.3.21, 1.4.3.4). Catalysed by monoamine oxidase: MAOB (116833977), 116833984; primary-amine oxidase: AOC3 (116820348), 116820349.
  Glycine <=> Glyoxylate. Glycine + 2-Oxoglutarate <=> Glyoxylate + L-Glutamate (R00372, EC 2.6.1.44). Catalysed by alanine-glyoxylate transaminase / (R)-3-amino-2-methylpropionate-pyruvate transaminase: AGXT2 (116833368); alanine-glyoxylate transaminase / serine-glyoxylate transaminase / serine-pyruvate transaminase: AGXT (116817093).
  Glycine => 5-Aminolevulinate. Succinyl-CoA + Glycine <=> 5-Aminolevulinate + CoA + CO2 (R00830, EC 2.3.1.37). Catalysed by 5-aminolevulinate synthase: ALAS2 (116818904), ALAS1 (116839697).
  Glycine <=> L-Allothreonine. L-Allothreonine <=> Glycine + Acetaldehyde (R06171, EC 4.1.2.48). Catalysed by threonine aldolase: 116835891.
  L-Threonine => 2-Oxobutanoate. L-Threonine <=> 2-Oxobutanoate + Ammonia (R00996, EC 4.3.1.19). Catalysed by threonine dehydratase: 116828264; L-serine/L-threonine ammonia-lyase: SDSL, 116829853.
  L-Threonine => L-2-Amino-3-oxobutanoic acid. L-Threonine + NAD+ <=> L-2-Amino-3-oxobutanoic acid + NADH + H+ (R01465, EC 1.1.1.103). Catalysed by threonine 3-dehydrogenase: 116815285.
  L-Serine <=> Hydroxypyruvate. L-Serine + Pyruvate <=> Hydroxypyruvate + L-Alanine (R00585, EC 2.6.1.51). Catalysed by alanine-glyoxylate transaminase / serine-glyoxylate transaminase / serine-pyruvate transaminase: AGXT.
  L-Serine <=> Glycine. L-Serine + Glyoxylate <=> Hydroxypyruvate + Glycine (R00588, EC 2.6.1.45). Catalysed by alanine-glyoxylate transaminase / serine-glyoxylate transaminase / serine-pyruvate transaminase: AGXT.
  L-Serine <=> D-Serine (R00589, EC 5.1.1.18). Catalysed by serine racemase: SRR (116829463).
  L-Serine => L-Cysteine. L-Serine + Hydrogen sulfide <=> L-Cysteine + H2O (R00891, EC 4.2.1.22). Catalysed by cystathionine beta-synthase: CBS.
  D-Glycerate <=> Hydroxypyruvate. D-Glycerate + NAD+ <=> Hydroxypyruvate + NADH + H+ (R01388, EC 1.1.1.81). Catalysed by glyoxylate/hydroxypyruvate reductase: 116823820, 116823861.
  D-Glycerate <=> Hydroxypyruvate. D-Glycerate + NADP+ <=> Hydroxypyruvate + NADPH + H+ (R01392, EC 1.1.1.79, 1.1.1.81). Catalysed by glyoxylate/hydroxypyruvate reductase: 116823820, 116823861.
  D-Glycerate => 2-Phospho-D-glycerate. D-Glycerate + ATP <=> 2-Phospho-D-glycerate + ADP (R08572, EC 2.7.1.165). Catalysed by glycerate 2-kinase: GLYCTK (116826335).
  2-Phospho-D-glycerate <=> 3-Phospho-D-glycerate (R01518, EC 5.4.2.11). Catalysed by 2,3-bisphosphoglycerate-dependent phosphoglycerate mutase: PGAM1 (116825485), PGAM2 (116821382); bisphosphoglycerate/phosphoglycerate mutase: BPGM (116835612).

[Compounds on the reference map, across all species]
CO2; Ammonia; Pyruvate; Glycine; Glyoxylate; L-Aspartate; L-Serine; L-Tryptophan; L-Cysteine; Tetrahydrofolate; 2-Oxobutanoate; Choline; 5,10-Methylenetetrahydrofolate; Hydroxypyruvate; L-Threonine; 3-Phospho-D-glycerate; Sarcosine; D-Glycerate; L-Homoserine; Creatine; 5-Aminolevulinate; L-Aspartate 4-semialdehyde; Methylglyoxal; Betaine aldehyde; Guanidinoacetate; 2-Phospho-D-glycerate; Betaine; D-Serine; 1,3-Diaminopropane; O-Phospho-L-serine; N,N-Dimethylglycine; O-Phospho-L-homoserine; [Protein]-S8-aminomethyldihydrolipoyllysine; Aminoacetone; Lipoylprotein; L-Cystathionine; Phosphatidylserine; Dihydrolipoylprotein; 4-Phospho-L-aspartate; (R)-1-Aminopropan-2-ol; 3-Phosphonooxypyruvate; L-2,4-Diaminobutanoate; L-2-Amino-3-oxobutanoic acid; L-Allothreonine; Ectoine; N(gamma)-Acetyldiaminobutyrate; 5-Hydroxyectoine; N(alpha)-Acetyl-L-2,4-diaminobutyrate

[Modules complete in this genome]
  Serine biosynthesis, glycerate-3P => serine (M00020)
  Cysteine biosynthesis, homocysteine + serine => cysteine (M00338)
  Creatine pathway (M00047)
  Betaine biosynthesis, choline => betaine (M00555)
  Glycine cleavage system (M00621)
  Betaine metabolism, animals, betaine => glycine (M00974)

[Related pathways]
  Glycolysis / Gluconeogenesis; Citrate cycle (TCA cycle); Purine metabolism; Alanine, aspartate and glutamate metabolism; Cysteine and methionine metabolism; Valine, leucine and isoleucine biosynthesis; Arginine and proline metabolism; D-Amino acid metabolism; Glycerophospholipid metabolism; Sphingolipid metabolism; Pyruvate metabolism; Glyoxylate and dicarboxylate metabolism; Propanoate metabolism; Porphyrin metabolism; Sulfur metabolism
